Polypeptide chain elongation in Mycetocola zhujimingii

Class: Protein biosynthesis. Proteins placed by automatic annotation (unreviewed entries).

Other members. Genes: efp (DF223_01180, A0A2U1TGJ1)
